MapMan bin: Secondary metabolism > terpenoids > methylerythritol phosphate (MEP) pathway > 4-hydroxy-3-methylbut-2-enyl diphosphate synthase
Species: Punica granatum
Database: MapMan bin assignment (PLAZA 5.0)
Identifier: 9.1.2.7
Parent bin: Secondary metabolism > terpenoids > methylerythritol phosphate (MEP) pathway

Genes assigned to this bin (1):
- PGR102G1912
